# External stimuli response > pathogen > defense mechanisms > WRKY33-dependent plant immunity > WRKY33-activating protein (SIB)

Organism: Asparagus officinalis
Source: MapMan bin assignment (PLAZA 5.0)

Genes assigned to this bin (2):
- evm.TU.AsparagusV1_07.1712.V1.1
- evm.TU.AsparagusV1_07.1713.V1.1

Identifier: 26.9.3.3.2
Parent bin: External stimuli response > pathogen > defense mechanisms > WRKY33-dependent plant immunity
